Organism: Homo sapiens
Evidence: text mining, prediction, high-throughput screens or automatic expansion of pathway diagrams; not curated as such by hand

Text-mined or predicted regulation:
1. ANKLE2 (Ankyrin repeat and LEM domain-containing protein 2) acts on [this gene product] [Reactome; PMID 22770216]
2. CRX (Cone-rod homeobox protein) induces transcription of [this gene product] [ExTRI; PMID 12215455]
3. NONO (Non-POU domain-containing octamer-binding protein) induces transcription of [this gene product] [ExTRI; PMID 19759913]
4. Transcription factors without a cited paper, each regulates transcription of [this gene product]: CEBPA, CTCF, ETS1, HNF4A [PAZAR, DoRothEA confidence D]; ELF5, ELK1 [ReMap, DoRothEA confidence D]; GABPA [ENCODE-proximal]
5. Phosphorylation at Thr2 by ANKLE2 [Reactome; PMID 22770216]
6. Phosphorylation at Thr3 by ANKLE2 [Reactome; PMID 22770216]
7. Phosphorylation at Ser4 by ANKLE2 [Reactome; PMID 22770216]

Target: BANF1
Identifier: O75531
Protein name: Barrier-to-autointegration factor